L-tryptophan biosynthesis in Cylindrospermum stagnale PCC 7417

Class: Amino-acid biosynthesis. Proteins placed by automatic annotation (unreviewed entries).

Sub-pathway: L-tryptophan from chorismate
Step 1 of 5: anthranilate synthase (EC 4.1.3.27). Genes: trpE (Cylst_3103, K9X0H7)
  chorismate + L-glutamine = anthranilate + pyruvate + L-glutamate + H(+) [RHEA:21732]
Step 2 of 5: anthranilate phosphoribosyltransferase (EC 2.4.2.18). Genes: trpD (Cylst_0505, K9WSR4)
  N-(5-phospho-beta-D-ribosyl)anthranilate + diphosphate = 5-phospho-alpha-D-ribose 1-diphosphate + anthranilate [RHEA:11768]
Step 3 of 5: phosphoribosylanthranilate isomerase (EC 5.3.1.24). Genes: trpF (Cylst_0691, K9WT93)
  N-(5-phospho-beta-D-ribosyl)anthranilate = 1-(2-carboxyphenylamino)-1-deoxy-D-ribulose 5-phosphate [RHEA:21540]
Step 4 of 5: indole-3-glycerol-phosphate synthase (EC 4.1.1.48). Genes: trpC (Cylst_1874, K9WWH1), trpC (Cylst_1947, K9WWK6)
  1-(2-carboxyphenylamino)-1-deoxy-D-ribulose 5-phosphate + H(+) = (1S,2R)-1-C-(indol-3-yl)glycerol 3-phosphate + CO2 + H2O [RHEA:23476]
Step 5 of 5: tryptophan synthase (EC 4.2.1.20). Genes: trpB (Cylst_1966, K9WXH6), trpA (Cylst_2321, K9WXM5)
  (1S,2R)-1-C-(indol-3-yl)glycerol 3-phosphate + L-serine = D-glyceraldehyde 3-phosphate + L-tryptophan + H2O [RHEA:10532]
